CTP biosynthesis via de novo pathway in Cecembia rubra

Class: Pyrimidine metabolism. Proteins placed by automatic annotation (unreviewed entries).

Sub-pathway: UDP from UMP (UMPK route)
Step 1 of 1: UMP kinase (EC 2.7.4.22). Genes: pyrH (CLV48_103118, A0A2P8E7Z5)
  UMP + ATP = UDP + ADP [RHEA:24400]

Sub-pathway: CTP from UDP
Step 2 of 2: CTP synthase (glutamine hydrolyzing) (EC 6.3.4.2). Genes: pyrG (CLV48_101866, A0A2P8EEM0)
  UTP + L-glutamine + ATP + H2O = CTP + L-glutamate + ADP + phosphate + 2 H(+) [RHEA:26426]
  L-glutamine + H2O = L-glutamate + NH4(+) [RHEA:15889]
  UTP + NH4(+) + ATP = CTP + ADP + phosphate + 2 H(+) [RHEA:16597]
